Organism: Utricularia gibba
Source: MapMan bin assignment (PLAZA 5.0)

Genes assigned to this bin (11):
unitig_750.g28445, unitig_61.g26098, unitig_21.g20292, unitig_37.g12124, unitig_61.g26326, unitig_26.g9769, unitig_0.g2301, unitig_90.g27492, unitig_747.g21359, unitig_92.g28109, unitig_736.g22261

MapMan bin: Solute transport > channels > calcium-permeable channel (OSCA)
Identifier: 24.3.7
Parent bin: Solute transport > channels
